tRNA-uridine 2-thiolation (cytoplasmic) in Chlorella ohadii
Subsystem of Chlorella Ohadii GEM (fayazsoleymani/c_ohadii_GEM), a genome-scale metabolic model of Chlorella ohadii. It holds 6 reactions and 6 genes.
The model file names no subsystems; reactions are grouped by the subsystem or pathway that their identifiers have in BiGG, VMH, KEGG or MetaCyc, so a group may be only a fragment of its pathway.

- L-cysteine + Cysteine-Desulfurase-L-cysteine => L-alanine + L-Cysteine-Desulfurase-persulfide in the cytoplasm. cysteine desulfurase;L-cysteine:[protein cysteine] sulfurtransferase, encoded by KAI7844863.1 or KAI7837953.1. KEGG R07460.
- S-adenosyl-L-methionine + carbo-me-ur-34-tRNA => 5-2-me-oxy-2-oxo-et-ur-34-tRNA + S-adenosyl-L-homocysteine in the cytoplasm. tRNA (carboxymethyluridine34-5-O)-methyltransferase (EC 2.1.1.229), encoded by KAI7840789.1 or KAI7844452.1.
- 5-2-me-oxy-2-oxo-et-ur-34-tRNA + Thiocarboxylated-URM1 + H2O + ATP => AMP + diphosphate + URM1 + mcm5s2U-34-tRNA + 2 H+ in the cytoplasm. tRNA-5-(2-methoxy-2-oxoethyl)uridine 2-sulfurtransferase, encoded by KAI7835749.1.
- URM1 + H+ + ATP => Carboxyadenylated-URM1 + diphosphate in the cytoplasm. URM1 adenylyltransferase, encoded by KAI7842611.1.
- Carboxyadenylated-URM1 + Donor-H2 + MOCS3-S-sulfanylcysteine => AMP + Acceptor + MOCS3-L-cysteine + Thiocarboxylated-URM1 + H+ in the cytoplasm. URM1 sulfurtransferase, encoded by KAI7842611.1.
- MOCS3-L-cysteine + TUM1-S-sulfanylcysteine => MOCS3-S-sulfanylcysteine + TUM1-L-cysteine in the cytoplasm. TUM1:MOCS3 sulfurtransferase, encoded by KAI7842611.1.

Genes: KAI7835749.1, KAI7844863.1, KAI7837953.1, KAI7842611.1, KAI7840789.1, KAI7844452.1